A KEGG organism pathway
Organism: Gloeothece verrucosa (Prokaryotes > Bacteria > Cyanobacteriota > Gloeothece)
Derived from the reference map by orthology, which does not show that the pathway is active here.

Reaction sequence 1:
(1) Chorismate => Anthranilate. Chorismate + Ammonia <=> Anthranilate + Pyruvate + H2O (R00985, EC 4.1.3.27). Catalysed by anthranilate synthase component I: Cyan7822_2987; anthranilate synthase component II: Cyan7822_5560; anthranilate synthase: Cyan7822_2402. Alternatively: Chorismate + L-Glutamine <=> Anthranilate + Pyruvate + L-Glutamate (R00986, EC 4.1.3.27). Catalysed by anthranilate synthase component I: Cyan7822_2987; anthranilate synthase component II: Cyan7822_5560; anthranilate synthase: Cyan7822_2402.
(2) Anthranilate <=> N-(5-Phospho-D-ribosyl)anthranilate. N-(5-Phospho-D-ribosyl)anthranilate + Diphosphate <=> Anthranilate + 5-Phospho-alpha-D-ribose 1-diphosphate (R01073, EC 2.4.2.18). Catalysed by anthranilate phosphoribosyltransferase: Cyan7822_2513, Cyan7822_2398.
(3) N-(5-Phospho-D-ribosyl)anthranilate <=> 1-(2-Carboxyphenylamino)-1-deoxy-D-ribulose 5-phosphate (R03509, EC 5.3.1.24). Catalysed by phosphoribosylanthranilate isomerase: Cyan7822_3381.
(4) 1-(2-Carboxyphenylamino)-1-deoxy-D-ribulose 5-phosphate <=> Indoleglycerol phosphate. 1-(2-Carboxyphenylamino)-1-deoxy-D-ribulose 5-phosphate <=> Indoleglycerol phosphate + CO2 + H2O (R03508, EC 4.1.1.48). Catalysed by indole-3-glycerol phosphate synthase: Cyan7822_2401, Cyan7822_1287.
(5) Indoleglycerol phosphate <=> L-Tryptophan. L-Serine + Indoleglycerol phosphate <=> L-Tryptophan + D-Glyceraldehyde 3-phosphate + H2O (R02722, EC 4.2.1.20). Catalysed by tryptophan synthase alpha chain: Cyan7822_2350, Cyan7822_2400; tryptophan synthase beta chain: Cyan7822_2399, Cyan7822_1283; tryptophan synthase beta chain: Cyan7822_2052.

Reaction sequence 2 (genes listed for only part of it):
(1) Phosphoenolpyruvate + D-Erythrose 4-phosphate => 2-Dehydro-3-deoxy-D-arabino-heptonate 7-phosphate. Phosphoenolpyruvate + D-Erythrose 4-phosphate + H2O <=> 2-Dehydro-3-deoxy-D-arabino-heptonate 7-phosphate + Orthophosphate (R01826, EC 2.5.1.54). Catalysed by 3-deoxy-7-phosphoheptulonate synthase: Cyan7822_0698; 3-deoxy-7-phosphoheptulonate synthase: Cyan7822_2876, Cyan7822_2397.
(2) 2-Dehydro-3-deoxy-D-arabino-heptonate 7-phosphate => 3-Dehydroquinate. 2-Dehydro-3-deoxy-D-arabino-heptonate 7-phosphate <=> 3-Dehydroquinate + Orthophosphate (R03083, EC 4.2.3.4). Catalysed by 3-dehydroquinate synthase: Cyan7822_1617, Cyan7822_2414, Cyan7822_6052.
(3) 3-Dehydroquinate <=> 3-Dehydroshikimate. 3-Dehydroquinate <=> 3-Dehydroshikimate + H2O (R03084, EC 4.2.1.10). Catalysed by 3-dehydroquinate dehydratase II: Cyan7822_1461.
(4) 3-Dehydroshikimate <=> Shikimate. Reaction R02413. No gene is listed for this step.
(5) Shikimate => Shikimate 3-phosphate. ATP + Shikimate <=> ADP + Shikimate 3-phosphate (R02412, EC 2.7.1.71). Catalysed by shikimate kinase: Cyan7822_5441.
(6) Shikimate 3-phosphate <=> 5-O-(1-Carboxyvinyl)-3-phosphoshikimate. Phosphoenolpyruvate + Shikimate 3-phosphate <=> Orthophosphate + 5-O-(1-Carboxyvinyl)-3-phosphoshikimate (R03460, EC 2.5.1.19). Catalysed by 3-phosphoshikimate 1-carboxyvinyltransferase: Cyan7822_1588.
(7) 5-O-(1-Carboxyvinyl)-3-phosphoshikimate => Chorismate. 5-O-(1-Carboxyvinyl)-3-phosphoshikimate <=> Chorismate + Orthophosphate (R01714, EC 4.2.3.5). Catalysed by chorismate synthase: Cyan7822_5111.

Reaction sequence 3:
(1) Chorismate <=> Prephenate (R01715, EC 5.4.99.5). Catalysed by chorismate mutase: Cyan7822_5596.
(2) Prephenate => Phenylpyruvate. Prephenate <=> Phenylpyruvate + H2O + CO2 (R01373, EC 4.2.1.51). Catalysed by prephenate dehydratase: Cyan7822_2141.
(3) Phenylpyruvate <=> L-Phenylalanine. L-Phenylalanine + 2-Oxoglutarate <=> Phenylpyruvate + L-Glutamate (R00694, EC 2.6.1.1, 2.6.1.9). Catalysed by aspartate aminotransferase: Cyan7822_0269; histidinol-phosphate aminotransferase: Cyan7822_5578.

Reaction sequence 4:
(1) Chorismate <=> Prephenate. Reaction R01715 (Cyan7822_5596), as in step 1 of reaction sequence 3.
(2) Prephenate <=> 3-(4-Hydroxyphenyl)pyruvate. Prephenate + NAD+ <=> 3-(4-Hydroxyphenyl)pyruvate + CO2 + NADH + H+ (R01728, EC 1.3.1.12). Catalysed by prephenate dehydrogenase: Cyan7822_2396.
(3) 3-(4-Hydroxyphenyl)pyruvate <=> L-Tyrosine. L-Tyrosine + 2-Oxoglutarate <=> 3-(4-Hydroxyphenyl)pyruvate + L-Glutamate (R00734, EC 2.6.1.1, 2.6.1.9). Catalysed by aspartate aminotransferase: Cyan7822_0269; histidinol-phosphate aminotransferase: Cyan7822_5578.

Further reactions:
  L-Arogenate => L-Tyrosine. L-Arogenate + NADP+ <=> L-Tyrosine + CO2 + NADPH + H+ (R00733, EC 1.3.1.78). Catalysed by arogenate dehydrogenase (NADP+): Cyan7822_3353.
  L-Arogenate => L-Phenylalanine. L-Arogenate <=> L-Phenylalanine + H2O + CO2 (R00691, EC 4.2.1.51). Catalysed by prephenate dehydratase: Cyan7822_2141.
  Indoleglycerol phosphate <=> Indole. Indoleglycerol phosphate <=> Indole + D-Glyceraldehyde 3-phosphate (R02340, EC 4.2.1.20). Catalysed by tryptophan synthase alpha chain: Cyan7822_2350, Cyan7822_2400; tryptophan synthase beta chain: Cyan7822_2399, Cyan7822_1283; tryptophan synthase beta chain: Cyan7822_2052.
  Indole => L-Tryptophan. L-Serine + Indole <=> L-Tryptophan + H2O (R00674, EC 4.2.1.20). Catalysed by tryptophan synthase alpha chain: Cyan7822_2350, Cyan7822_2400; tryptophan synthase beta chain: Cyan7822_2399, Cyan7822_1283; tryptophan synthase beta chain: Cyan7822_2052.

This pathway is Phenylalanine, tyrosine and tryptophan biosynthesis - Gloeothece verrucosa.
KEGG pathway cyj00400
Class: Metabolism > Amino acid metabolism

Modules complete in this genome:
  Tryptophan biosynthesis, chorismate => tryptophan (M00023)
